# O-Antigen nucleotide sugar biosynthesis - Rhizobium binae
KEGG pathway rbq00541
Organism: Rhizobium binae (Prokaryotes > Bacteria > Alphaproteobacteria > Rhizobium)
Derived from the reference map by orthology, which does not show that the pathway is active here.
Class: Metabolism > Glycan biosynthesis and metabolism

dTDP-L-Rha biosynthesis, Glc-1P => dTDP-L-Rha (module M00793, complete in this genome)
Step 1: D-Glucose 1-phosphate => dTDP-glucose. dTTP + D-Glucose 1-phosphate <=> Diphosphate + dTDP-glucose (R02328, EC 2.7.7.24). Catalysed by glucose-1-phosphate thymidylyltransferase: rfbA (J2J99_03990), rfbA (J2J99_07780).
Step 2: dTDP-glucose => dTDP-4-oxo-6-deoxy-D-glucose. dTDP-glucose <=> dTDP-4-oxo-6-deoxy-D-glucose + H2O (R06513, EC 4.2.1.46). Catalysed by dTDP-glucose 4,6-dehydratase: rfbB (J2J99_04000), rfbB (J2J99_07790).
Step 3: dTDP-4-oxo-6-deoxy-D-glucose <=> dTDP-4-dehydro-beta-L-rhamnose (R06514, EC 5.1.3.13). Catalysed by dTDP-4-dehydrorhamnose 3,5-epimerase: rfbC (J2J99_04005), rfbC (J2J99_07795).
Step 4: dTDP-4-dehydro-beta-L-rhamnose => dTDP-L-rhamnose. dTDP-L-rhamnose + NADP+ <=> dTDP-4-dehydro-beta-L-rhamnose + NADPH + H+ (R02777, EC 1.1.1.133). Catalysed by dTDP-4-dehydrorhamnose reductase: rfbD (J2J99_03995), rfbD (J2J99_07785).

UDP-QuiNAc biosynthesis, UDP-GlcNAc => UDP-QuiNAc (module M01009, complete in this genome)
Step 1: UDP-N-acetyl-alpha-D-glucosamine => UDP-2-acetamido-4-dehydro-2,6-dideoxyglucose. UDP-N-acetyl-alpha-D-glucosamine <=> UDP-2-acetamido-4-dehydro-2,6-dideoxyglucose + H2O (R10266, EC 4.2.1.135). Catalysed by UDP-N-acetylglucosamine 4,6-dehydratase: J2J99_33250.
Step 2: UDP-2-acetamido-4-dehydro-2,6-dideoxyglucose => UDP-2-acetamido-2,6-dideoxy-alpha-D-glucose. UDP-2-acetamido-4-dehydro-2,6-dideoxyglucose + NADPH + H+ <=> UDP-2-acetamido-2,6-dideoxy-alpha-D-glucose + NADP+ (R12556, EC 1.1.1.426). Catalysed by UDP-N-acetyl-alpha-D-quinovosamine dehydrogenase: J2J99_14985. Alternatively: UDP-2-acetamido-4-dehydro-2,6-dideoxyglucose + NADH + H+ <=> UDP-2-acetamido-2,6-dideoxy-alpha-D-glucose + NAD+ (R12760, EC 1.1.1.426). Catalysed by UDP-N-acetyl-alpha-D-quinovosamine dehydrogenase: J2J99_14985.

GDP-L-Fuc biosynthesis, GDP-Man => GDP-L-Fuc (module M01016, complete in this genome)
Step 1: GDP-mannose => GDP-4-dehydro-6-deoxy-D-mannose. GDP-mannose <=> GDP-4-dehydro-6-deoxy-D-mannose + H2O (R00888, EC 4.2.1.47). Catalysed by GDPmannose 4,6-dehydratase: gmd (J2J99_04125), gmd (J2J99_33025).
Step 2: GDP-4-dehydro-6-deoxy-D-mannose => GDP-L-fucose. GDP-L-fucose + NADP+ <=> GDP-4-dehydro-6-deoxy-D-mannose + NADPH + H+ (R05692, EC 1.1.1.271). Catalysed by GDP-L-fucose synthase: J2J99_04130.

CMP-KDO biosynthesis, ribulose-5P => CMP-KDO (module M00063, partly present)
Step 1: D-Ribulose 5-phosphate <=> D-Arabinose 5-phosphate. D-Arabinose 5-phosphate <=> D-Ribulose 5-phosphate (R01530, EC 5.3.1.13). Catalysed by arabinose-5-phosphate isomerase: J2J99_04060, J2J99_18870.
Step 2: D-Arabinose 5-phosphate => 3-Deoxy-D-manno-octulosonate 8-phosphate. 3-Deoxy-D-manno-octulosonate 8-phosphate + Orthophosphate <=> Phosphoenolpyruvate + D-Arabinose 5-phosphate + H2O (R03254, EC 2.5.1.55). Catalysed by 2-dehydro-3-deoxyphosphooctonate aldolase (KDO 8-P synthase): kdsA (J2J99_10100).
Step 3: 3-Deoxy-D-manno-octulosonate 8-phosphate => 3-Deoxy-D-manno-octulosonate. Reaction R03350. No gene is listed for this step.
Step 4: 3-Deoxy-D-manno-octulosonate => CMP-3-deoxy-D-manno-octulosonate. CTP + 3-Deoxy-D-manno-octulosonate <=> Diphosphate + CMP-3-deoxy-D-manno-octulosonate (R03351, EC 2.7.7.38). Catalysed by 3-deoxy-manno-octulosonate cytidylyltransferase (CMP-KDO synthetase): J2J99_00850.

Further reactions
  UDP-glucose => UDP-glucuronate. UDP-glucose + H2O + 2 NAD+ <=> UDP-glucuronate + 2 NADH + 2 H+ (R00286, EC 1.1.1.22). Catalysed by UDPglucose 6-dehydrogenase: J2J99_16935.
  UDP-N-acetyl-alpha-D-glucosamine => UDP-N-acetyl-2-amino-2-deoxy-D-glucuronate. UDP-N-acetyl-alpha-D-glucosamine + 2 NAD+ + H2O <=> UDP-N-acetyl-2-amino-2-deoxy-D-glucuronate + 2 NADH + 2 H+ (R00421, EC 1.1.1.136). Catalysed by UDP-N-acetyl-D-glucosamine dehydrogenase: J2J99_27205.
  dTDP-4-oxo-6-deoxy-D-glucose => dTDP-4-amino-4,6-dideoxy-D-glucose. dTDP-4-amino-4,6-dideoxy-D-glucose + 2-Oxoglutarate <=> dTDP-4-oxo-6-deoxy-D-glucose + L-Glutamate (R02773, EC 2.6.1.33). Catalysed by dTDP-4-amino-4,6-dideoxy-D-glucose transaminase: J2J99_07805.
  D-Mannose 1-phosphate <=> GDP-mannose. GTP + D-Mannose 1-phosphate <=> Diphosphate + GDP-mannose (R00885, EC 2.7.7.13). Catalysed by mannose-1-phosphate guanylyltransferase: J2J99_16970, J2J99_22630.
  D-Glucose 1-phosphate <=> UDP-glucose. UTP + D-Glucose 1-phosphate <=> Diphosphate + UDP-glucose (R00289, EC 2.7.7.9). Catalysed by UTP--glucose-1-phosphate uridylyltransferase: galU (J2J99_18880).
  N-Acetyl-alpha-D-glucosamine 1-phosphate => UDP-N-acetyl-alpha-D-glucosamine. UTP + N-Acetyl-alpha-D-glucosamine 1-phosphate <=> Diphosphate + UDP-N-acetyl-alpha-D-glucosamine (R00416, EC 2.7.7.23). Catalysed by bifunctional UDP-N-acetylglucosamine pyrophosphorylase / glucosamine-1-phosphate N-acetyltransferase: glmU (J2J99_10995).

Modules complete in this genome
  dTDP-L-Rha biosynthesis, Glc-1P => dTDP-L-Rha (M00793)
  GDP-L-Fuc biosynthesis, GDP-Man => GDP-L-Fuc (M01016)
  UDP-QuiNAc biosynthesis, UDP-GlcNAc => UDP-QuiNAc (M01009)
